Thiamine metabolism in Dysgonomonas gadei ATCC BAA 286
Subsystem of AGORA2 Dysgonomonas gadei ATCC BAA 286, a genome-scale metabolic model of Dysgonomonas gadei ATCC BAA 286, version 2.01. It holds 8 reactions and 10 genes.

- ATP + Thiamin -> AMP + H+ + Thiamine diphosphate in the cytosol. Thiamin Pyrophosphokinase (Ec 2.7.6.2), encoded by g.3127.peg.4141.
- H2O + Thiamin -> 4-Amino-5-hydroxymethyl-2-methylpyrimidine + 4-Methyl-5-(2-hydroxyethyl)-thiazole + H+ in the cytosol. thiaminase (EC 3.5.99.2), encoded by g.3127.peg.1946 or g.3127.peg.1609 or g.3127.peg.1293.
- 4-Amino-5-hydroxymethyl-2-methylpyrimidine + ATP -> 4-Amino-2-methyl-5-phosphomethylpyrimidine + ADP + H+ in the cytosol. hydroxymethylpyrimidine kinase (ATP) (EC 2.7.1.49), encoded by 742766.3.peg.2682.
- 4-Amino-2-methyl-5-phosphomethylpyrimidine + ATP -> 2-Methyl-4-amino-5-hydroxymethylpyrimidine diphosphate + ADP in the cytosol. phosphomethylpyrimidine kinase (EC 2.7.4.7), encoded by 742766.3.2682_18.peg.
- 2-Methyl-4-amino-5-hydroxymethylpyrimidine diphosphate + 4-Methyl-5-(2-phosphoethyl)-thiazole + H+ -> Diphosphate + Thiamin monophosphate in the cytosol. thiamine-phosphate diphosphorylase (EC 2.5.1.3), encoded by 742766.3.peg.2684.
- ATP + Thiamin monophosphate -> ADP + Thiamine diphosphate in the cytosol. thiamine-phosphate kinase (EC 2.7.4.16), encoded by g.3127.peg.2576.
- 2-Methyl-4-amino-5-hydroxymethylpyrimidine diphosphate + 4-Methyl-5-[2-(phosphonooxy)ethyl]-1,3-thiazole-2-carboxylate + 2 H+ <-> CO2 + Diphosphate + Thiamin monophosphate in the cytosol. Thiamine-phosphate diphosphorylase, encoded by 742766.3.2684_5.peg.
- 4-Methyl-5-(2-hydroxyethyl)-thiazole + ATP -> 4-Methyl-5-(2-phosphoethyl)-thiazole + ADP + H+ in the cytosol. hydroxyethylthiazole kinase (EC 2.7.1.50), encoded by g.3127.peg.1623.

Genes: g.3127.peg.1623, 742766.3.peg.2682, 742766.3.2682_18.peg, g.3127.peg.4141, g.3127.peg.1946, g.3127.peg.1609, g.3127.peg.1293, g.3127.peg.2576, 742766.3.peg.2684, 742766.3.2684_5.peg